NAD Metabolism in Clostridium cylindrosporum DSM 605
Subsystem of EMBL GEMs Clostridium cylindrosporum DSM 605, a genome-scale metabolic model of Clostridium cylindrosporum DSM 605. It holds 3 reactions and 3 genes.
The model file names no subsystems; reactions are grouped by the subsystem or pathway that their identifiers have in BiGG, VMH, KEGG or MetaCyc, so a group may be only a fragment of its pathway.

- ATP + Deamino-NAD+ + L-Glutamine + H2O -> AMP + L-Glutamate + H+ + NAD+ + Diphosphate in the cytosol. Nicotinate-mononucleotide adenylyltransferase (EC 6.3.5.1), encoded by WP_048571148.1.
- H2O + NMN -> Phosphate + N Ribosylnicotinamide C11H15N2O5 in the cytosol. Nicotinamide ribonucleotide phosphohydrolase (EC 3.1.3.5), encoded by WP_048570825.1.
- Phosphate + N Ribosylnicotinamide C11H15N2O5 <-> H+ + Nicotinamide + Alpha-D-Ribose 1-phosphate in the cytosol. Purine nucleoside phosphorylase (EC 2.4.2.1), encoded by WP_048570809.1.

Genes: WP_048571148.1, WP_048570825.1, WP_048570809.1